L-methionine biosynthesis via de novo pathway in Noviherbaspirillum saxi

Class: Amino-acid biosynthesis. Proteins placed by automatic annotation (unreviewed entries).

Sub-pathway: L-homoserine from L-aspartate
Step 1 of 3: aspartate kinase (EC 2.7.2.4). Genes: D3871_09410 (A0A3A3FSF6)
  L-aspartate + ATP = 4-phospho-L-aspartate + ADP [RHEA:23776]
Step 2 of 3: aspartate-semialdehyde dehydrogenase (EC 1.2.1.11). Genes: asd (D3871_10305, A0A3A3FSV4)
  L-aspartate 4-semialdehyde + phosphate + NADP(+) = 4-phospho-L-aspartate + NADPH + H(+) [RHEA:24284]

Sub-pathway: L-methionine from L-homocysteine (MetE route)
Step 1 of 1: 5-methyltetrahydropteroyltriglutamate--homocysteine S-methyltransferase (EC 2.1.1.14). Genes: metE (D3871_08205, A0A3A3GC70)
  5-methyltetrahydropteroyltri-L-glutamate + L-homocysteine = tetrahydropteroyltri-L-glutamate + L-methionine [RHEA:21196]

Sub-pathway: L-methionine from L-homocysteine (MetH route)
Step 1 of 1: methionine synthase (EC 2.1.1.13). Genes: D3871_02125 (A0A3A3FPR9)
  (6S)-5-methyl-5,6,7,8-tetrahydrofolate + L-homocysteine = (6S)-5,6,7,8-tetrahydrofolate + L-methionine [RHEA:11172]

Sub-pathway: O-succinyl-L-homoserine from L-homoserine
Step 1 of 1: homoserine O-succinyltransferase (EC 2.3.1.46). Genes: metXS (D3871_02355, A0A3A3G9F7)
  L-homoserine + succinyl-CoA = O-succinyl-L-homoserine + CoA [RHEA:22008]

Not placed at a step:
Other members. Genes: D3871_07170 (A0A3A3FUU3)
